# Bacterial secretion system - Pyrobaculum arsenaticum
KEGG pathway pas03070
Organism: Pyrobaculum arsenaticum (Prokaryotes > Archaea > Thermoproteota > Pyrobaculum)
Genes are placed on KEGG's reference pathway by orthology. The organism may not use every step.
Class: Environmental Information Processing > Membrane transport

Genes
Pars_1874: protein translocase subunit secY/sec61 alpha [K03076]
Pars_1605: signal recognition particle-docking protein FtsY [K03110]
Pars_1769: signal recognition particle subunit FFH/SRP54 (srp54) [K03106; EC 3.6.5.4]
Pars_0666: Sec-independent protein translocase TatA [K03116]
Pars_0665: Sec-independent protein translocase TatC [K03118]
